Protein biosynthesis > ribosome biogenesis > rRNA biosynthesis > post-transcriptional rRNA modification > methylation > rRNA guanosine methyltransferase (RID2/Bud23/WBSCR22)
Elaeis guineensis, MapMan bin assignment (PLAZA 5.0)

Identifier: 17.1.1.2.1.4
Parent bin: Protein biosynthesis > ribosome biogenesis > rRNA biosynthesis > post-transcriptional rRNA modification > methylation

Genes assigned to this bin (1):
- p5.00_sc00019_p0229
